PlantSEED subsystem: Pectin metabolism

Organism: Zea mays. PlantSEED functional roles with their genes and reactions; genes were assigned by protein similarity to curated Arabidopsis enzymes.

Polygalacturonate 4-alpha-galacturonosyltransferase (EC 2.4.1.43)
  genes: LOC100381610 (GRMZM2G036918_P01), LOC100285437 (GRMZM2G045467_P01), LOC100280001 (GRMZM2G008501_P01), LOC103633569 (GRMZM2G017894_P01), LOC100279278 (GRMZM2G098434_P01), LOC100384251 (GRMZM2G113506_P01), LOC100501135 (GRMZM2G107854_P01), LOC103648136 (GRMZM2G135195_P01), LOC100192027 (GRMZM2G005103_P01), LOC103626474 (GRMZM2G028501_P01), GRMZM2G307458_P01, GRMZM5G882189_P01, LOC100282552 (GRMZM2G391000_P01), LOC103647523 (GRMZM2G048008_P01), LOC100279186 (GRMZM2G028885_P04), LOC103628551 (GRMZM2G002199_P01), LOC103647616 (GRMZM2G379577_P01), LOC100192958 (GRMZM2G386971_P01), GRMZM2G565856_P01, LOC100383199 (GRMZM2G076276_P01), LOC100191781 (GRMZM2G147145_P03), LOC103654257 (GRMZM2G166940_P01), AC209664.3_FGP002, LOC100382408 (GRMZM2G130046_P01), GRMZM2G449313_P01, GRMZM2G015923_P01, GRMZM2G043884_P01, LOC100382003 (GRMZM2G143102_P01), LOC100272968 (GRMZM2G063519_P01)
  UDP => UDPgalacturonate
Polygalacturonase (EC 3.2.1.15)
  genes: LOC100191933 (GRMZM2G045596_P01), LOC103629743 (GRMZM2G306693_P01), LOC103644217 (GRMZM2G092746_P01), LOC103644219 (GRMZM2G004500_P01), LOC100283875 (GRMZM2G034835_P01), LOC103644218 (GRMZM2G111609_P01), AC210013.4_FGP017
  H2O <=> 1-4-alpha-D-galacturonosyl
Pectinesterase (EC 3.1.1.11)
  genes: LOC100216962 (GRMZM2G162333_P02), LOC103633411 (GRMZM2G037411_P01), LOC103650113 (GRMZM2G119864_P01), LOC103635516 (GRMZM2G128682_P01), GRMZM2G453041_P01, LOC100280285 (GRMZM2G136106_P01), GRMZM2G440016_P01, LOC103636111 (GRMZM2G070913_P02), LOC100284984 (GRMZM2G019411_P01)
  H2O + Methylesterified-homogalacturonan <=> H+ + Methanol + 1-4-alpha-D-galacturonosyl

Class: Cell wall

MetaCyc pathways covered: homogalacturonan biosynthesis; xylogalacturonan biosynthesis